MapMan bin: Vesicle trafficking > post-Golgi trafficking > coat protein recruiting > ARF-GTPase activation > class II ARF-GAP protein
Species: Panicum hallii
Database: MapMan bin assignment (PLAZA 5.0)
Identifier: 22.3.2.3.2
Parent bin: Vesicle trafficking > post-Golgi trafficking > coat protein recruiting > ARF-GTPase activation

Genes assigned to this bin (4):
Pahal.9G373700, Pahal.2G411200, Pahal.9G512200, Pahal.9G006500
